Urea cycle in Klebsiella oxytoca CAV1374
Subsystem of AGORA2 Klebsiella oxytoca CAV1374, a genome-scale metabolic model of Klebsiella oxytoca CAV1374, version 2.01. It holds 7 reactions and 8 genes.
Reactions are grouped by the subsystem they have in other AGORA2 strains.

1. N-acetylglutamate synthase, EC 2.3.1.1
   Acetyl-CoA + L-glutamate -> N-acetyl-L-glutamate(2-) + CoA + H+  (cytoplasm)
   Genes: Klebsiella_oxytoca_CAV1374__.RAST.CDS.1475

2. Acetylornithine deacetylase, reversible, EC 3.5.1.14, 3.5.1.16
   N(2)-acetyl-L-ornithine + H2O <-> Acetate + Ornithine  (cytoplasm)
   Genes: Klebsiella_oxytoca_CAV1374__.RAST.CDS.3387 or Klebsiella_oxytoca_CAV1374__.RAST.CDS.218 or Klebsiella_oxytoca_CAV1374__.RAST.CDS.3724

3. ornithine carbamoyltransferase, EC 2.1.3.3
   Carbamoyl phosphate + Ornithine <-> L-citrulline + H+ + phosphate  (cytoplasm)
   Genes: Klebsiella_oxytoca_CAV1374__.RAST.CDS.5908

4. Ornithine Decarboxylase, EC 4.1.1.17
   H+ + Ornithine -> CO2 + Putrescine  (cytoplasm)
   Genes: Klebsiella_oxytoca_CAV1374__.RAST.CDS.1233

5. Spermidine Synthase, EC 2.5.1.16
   S-Adenosylmethioninamine + Putrescine -> 5-Methylthioadenosine + H+ + Spermidine  (cytoplasm)
   Genes: Klebsiella_oxytoca_CAV1374__.RAST.CDS.5493

6. N-acetyl-g-glutamyl-phosphate reductase, EC 1.2.1.38
   2-acetamido-5-oxopentanoate + NADP+ + phosphate <-> N-acetyl-L-gamma-glutamyl phosphate(3-) + H+ + NADPH  (cytoplasm)
   Genes: Klebsiella_oxytoca_CAV1374__.RAST.CDS.217

7. L-Glutamate 5-Semialdehyde Dehydratase (Spontaneous)
   L-Glutamate 5-semialdehyde -> 1-Pyrroline-5-carboxylate + H2O + H+  (cytoplasm)

Genes: Klebsiella_oxytoca_CAV1374__.RAST.CDS.1475, Klebsiella_oxytoca_CAV1374__.RAST.CDS.3387, Klebsiella_oxytoca_CAV1374__.RAST.CDS.218, Klebsiella_oxytoca_CAV1374__.RAST.CDS.3724, Klebsiella_oxytoca_CAV1374__.RAST.CDS.217, Klebsiella_oxytoca_CAV1374__.RAST.CDS.5908, Klebsiella_oxytoca_CAV1374__.RAST.CDS.1233, Klebsiella_oxytoca_CAV1374__.RAST.CDS.5493